Pathway: Exopolysaccharide biosynthesis - Aliarcobacter thereius
KEGG pathway athr00543
Organism: Aliarcobacter thereius (Prokaryotes > Bacteria > Campylobacterota > Aliarcobacter)
Derived from the reference map by orthology, which does not show that the pathway is active here.
Class: Metabolism > Glycan biosynthesis and metabolism

Genes:
  ATH_0691: membrane-bound O-acyl transferase, MBOAT family [K19294]
  cysE (ATH_0582): serine O-acetyltransferase [K00640; EC 2.3.1.30]
